Organism: Clostridium bornimense. Proteins placed by automatic annotation (unreviewed entries).

Member: purine-nucleoside phosphorylase (EC 2.4.2.1). Genes: punA1 (CM240_1432, W6RV84), punA3 (CM240_1433, W6S2Q8)
  a purine 2'-deoxy-D-ribonucleoside + phosphate = a purine nucleobase + 2-deoxy-alpha-D-ribose 1-phosphate [RHEA:36431]

Pathway: purine nucleoside salvage (purine metabolism) in Clostridium bornimense.
